L-arginine biosynthesis in Dialister invisus DSM 15470

Class: Amino-acid biosynthesis. Proteins placed by automatic annotation (unreviewed entries).

Sub-pathway: carbamoyl phosphate from bicarbonate
Step 1 of 1: carbamoyl-phosphate synthase (glutamine-hydrolyzing) (EC 6.3.5.5). Genes: carA (GCWU000321_00019, C9LL83)
  hydrogencarbonate + L-glutamine + 2 ATP + H2O = carbamoyl phosphate + L-glutamate + 2 ADP + phosphate + 2 H(+) [RHEA:18633]
  L-glutamine + H2O = L-glutamate + NH4(+) [RHEA:15889]
Step 1 of 1: carbamoyl-phosphate synthase (glutamine-hydrolyzing) (EC 6.3.5.5); carbamoyl-phosphate synthase (ammonia) (EC 6.3.4.16). Genes: carB (GCWU000321_00020, C9LL84)
  hydrogencarbonate + L-glutamine + 2 ATP + H2O = carbamoyl phosphate + L-glutamate + 2 ADP + phosphate + 2 H(+) [RHEA:18633]
  hydrogencarbonate + NH4(+) + 2 ATP = carbamoyl phosphate + 2 ADP + phosphate + 2 H(+) [RHEA:18029]

Sub-pathway: L-arginine from L-ornithine and carbamoyl phosphate
Step 2 of 3: argininosuccinate synthase (EC 6.3.4.5). Genes: argG (GCWU000321_01825, C9LQJ3)
  L-citrulline + L-aspartate + ATP = 2-(N(omega)-L-arginino)succinate + AMP + diphosphate + H(+) [RHEA:10932]
Step 3 of 3: argininosuccinate lyase (EC 4.3.2.1). Genes: argH (GCWU000321_01826, C9LQJ4)
  2-(N(omega)-L-arginino)succinate = fumarate + L-arginine [RHEA:24020]

Not placed at a step:
Other members. Genes: argR (GCWU000321_00217, C9LLA2)
